Gluconeogenesis in Gallibacterium genomosp. 2

Class: Carbohydrate biosynthesis. Proteins placed by automatic annotation (unreviewed entries).

Member: glucose-6-phosphate isomerase (EC 5.3.1.9). Genes: pgi (P375_03960, A0A0A2XQJ0)
  alpha-D-glucose 6-phosphate = beta-D-fructose 6-phosphate [RHEA:11816]
Member: triose-phosphate isomerase (EC 5.3.1.1). Genes: tpiA (P375_03885, A0A0A2XKP5)
  D-glyceraldehyde 3-phosphate = dihydroxyacetone phosphate [RHEA:18585]
Member: phosphoenolpyruvate carboxykinase (ATP) (EC 4.1.1.49). Genes: pckA (P375_01390, A0A0A2XUZ8)
  oxaloacetate + ATP = phosphoenolpyruvate + ADP + CO2 [RHEA:18617]
